L-tyrosine biosynthesis in Marinitenerispora sediminis

Class: Amino-acid biosynthesis. Proteins placed by automatic annotation (unreviewed entries).

Sub-pathway: (4-hydroxyphenyl)pyruvate from prephenate (NAD(+) route)
Step 1 of 1: prephenate dehydrogenase (EC 1.3.1.12). Genes: DEF24_07280 (A0A368T8T1)
  prephenate + NAD(+) = 3-(4-hydroxyphenyl)pyruvate + CO2 + NADH [RHEA:13869]
